# ONIVA06G20460 targets

Organism: Oryza nivara
Source: PlantRegMap
Method: promoter scan with the factor's binding motif, no further support

Genes with the motif in their promoter (327):
EPlONIG00000000156, EPlONIG00000000175, EPlONIG00000000300, EPlONIG00000000338, EPlONIG00000001172, EPlONIG00000001682, EPlONIG00000001737, EPlONIG00000001930, EPlONIG00000001937, EPlONIG00000001950, ONIVA01G01350, ONIVA01G01360, ONIVA01G01780, ONIVA01G04150, ONIVA01G04160, ONIVA01G04860, ONIVA01G07040, ONIVA01G07570, ONIVA01G07830, ONIVA01G09180, ONIVA01G11200, ONIVA01G11920, ONIVA01G14030, ONIVA01G14510, ONIVA01G16190,
ONIVA01G16320, ONIVA01G16640, ONIVA01G16990, ONIVA01G18390, ONIVA01G18530, ONIVA01G19370, ONIVA01G19460, ONIVA01G19950, ONIVA01G21360, ONIVA01G22620, ONIVA01G22630, ONIVA01G23400, ONIVA01G24810, ONIVA01G27240, ONIVA01G29690, ONIVA01G30600, ONIVA01G30760, ONIVA01G31140, ONIVA01G31800, ONIVA01G33100, ONIVA01G33540, ONIVA01G36660, ONIVA01G37650, ONIVA01G37830, ONIVA01G39450,
ONIVA01G40520, ONIVA01G42180, ONIVA01G46330, ONIVA01G46750, ONIVA01G47860, ONIVA01G48080, ONIVA01G48280, ONIVA01G50070, ONIVA01G50240, ONIVA02G01390, ONIVA02G01770, ONIVA02G01780, ONIVA02G01790, ONIVA02G03530, ONIVA02G04410, ONIVA02G04910, ONIVA02G05730, ONIVA02G06140, ONIVA02G07200, ONIVA02G07480, ONIVA02G07630, ONIVA02G08720, ONIVA02G08820, ONIVA02G10870, ONIVA02G11050,
ONIVA02G11430, ONIVA02G11670, ONIVA02G13370, ONIVA02G14720, ONIVA02G15920, ONIVA02G16830, ONIVA02G17030, ONIVA02G18620, ONIVA02G19260, ONIVA02G19990, ONIVA02G21780, ONIVA02G22460, ONIVA02G23470, ONIVA02G24080, ONIVA02G25670, ONIVA02G26690, ONIVA02G29890, ONIVA02G32200, ONIVA02G33690, ONIVA02G35960, ONIVA02G37510, ONIVA02G40550, ONIVA02G40950, ONIVA03G00020, ONIVA03G02960,
ONIVA03G03490, ONIVA03G03990, ONIVA03G05020, ONIVA03G05070, ONIVA03G07320, ONIVA03G07870, ONIVA03G08040, ONIVA03G09150, ONIVA03G09500, ONIVA03G11110, ONIVA03G11150, ONIVA03G11160, ONIVA03G11290, ONIVA03G11450, ONIVA03G11750, ONIVA03G12450, ONIVA03G17390, ONIVA03G18910, ONIVA03G18960, ONIVA03G20110, ONIVA03G20780, ONIVA03G21660, ONIVA03G23680, ONIVA03G24990, ONIVA03G26360,
ONIVA03G27300, ONIVA03G27310, ONIVA03G30250, ONIVA03G30770, ONIVA03G30780, ONIVA03G30900, ONIVA03G34890, ONIVA03G35270, ONIVA03G35280, ONIVA03G35530, ONIVA03G35580, ONIVA03G35770, ONIVA03G38890, ONIVA03G40230, ONIVA03G41460, ONIVA03G41660, ONIVA03G43290, ONIVA03G43450, ONIVA04G01140, ONIVA04G04390, ONIVA04G05740, ONIVA04G06140, ONIVA04G07470, ONIVA04G08100, ONIVA04G09020,
ONIVA04G10000, ONIVA04G11590, ONIVA04G12220, ONIVA04G13480, ONIVA04G14110, ONIVA04G15390, ONIVA04G17870, ONIVA04G18260, ONIVA04G18560, ONIVA04G19280, ONIVA04G20350, ONIVA04G21500, ONIVA04G23200, ONIVA04G25380, ONIVA04G27040, ONIVA04G27750, ONIVA05G01870, ONIVA05G02270, ONIVA05G02350, ONIVA05G03170, ONIVA05G03590, ONIVA05G04010, ONIVA05G06080, ONIVA05G06740, ONIVA05G10770,
ONIVA05G11170, ONIVA05G11620, ONIVA05G12040, ONIVA05G14120, ONIVA05G14600, ONIVA05G15350, ONIVA05G16670, ONIVA05G17800, ONIVA05G18590, ONIVA05G21210, ONIVA05G26600, ONIVA05G26620, ONIVA05G27440, ONIVA06G01630, ONIVA06G01810, ONIVA06G02630, ONIVA06G05090, ONIVA06G06260, ONIVA06G06300, ONIVA06G08080, ONIVA06G09870, ONIVA06G10930, ONIVA06G14640, ONIVA06G15510, ONIVA06G16580,
ONIVA06G16770, ONIVA06G17800, ONIVA06G19250, ONIVA06G19480, ONIVA06G20280, ONIVA06G23950, ONIVA06G24520, ONIVA06G25040, ONIVA06G25400, ONIVA06G26810, ONIVA06G27170, ONIVA06G29550, ONIVA06G31190, ONIVA07G00920, ONIVA07G01180, ONIVA07G01690, ONIVA07G03230, ONIVA07G03780, ONIVA07G05540, ONIVA07G07260, ONIVA07G07810, ONIVA07G07940, ONIVA07G08320, ONIVA07G08640, ONIVA07G10700,
ONIVA07G10910, ONIVA07G12150, ONIVA07G14450, ONIVA07G18140, ONIVA07G19990, ONIVA07G20480, ONIVA07G23810, ONIVA08G00920, ONIVA08G01320, ONIVA08G01330, ONIVA08G02410, ONIVA08G02420, ONIVA08G03150, ONIVA08G03580, ONIVA08G04820, ONIVA08G04990, ONIVA08G05120, ONIVA08G05270, ONIVA08G06360, ONIVA08G08050, ONIVA08G09120, ONIVA08G09640, ONIVA08G11710, ONIVA08G11850, ONIVA08G12930,
ONIVA08G14860, ONIVA08G17960, ONIVA08G18510, ONIVA08G22450, ONIVA08G22460, ONIVA08G23190, ONIVA08G25250, ONIVA08G26660, ONIVA08G26810, ONIVA09G00200, ONIVA09G00940, ONIVA09G01050, ONIVA09G01200, ONIVA09G02340, ONIVA09G03290, ONIVA09G03960, ONIVA09G06840, ONIVA09G07720, ONIVA09G08060, ONIVA09G10380, ONIVA09G13630, ONIVA09G14090, ONIVA09G19710, ONIVA09G20730, ONIVA09G20900,
ONIVA10G04580, ONIVA10G08810, ONIVA10G09220, ONIVA10G09590, ONIVA10G09800, ONIVA10G10480, ONIVA10G11830, ONIVA10G12010, ONIVA10G13890, ONIVA10G14790, ONIVA10G17000, ONIVA10G17380, ONIVA10G19430, ONIVA11G00180, ONIVA11G01090, ONIVA11G03700, ONIVA11G03950, ONIVA11G04890, ONIVA11G05300, ONIVA11G06390, ONIVA11G07900, ONIVA11G08250, ONIVA11G08410, ONIVA11G10400, ONIVA11G12570,
ONIVA11G13290, ONIVA11G14510, ONIVA11G14870, ONIVA11G16080, ONIVA11G19000, ONIVA11G20460, ONIVA11G20690, ONIVA11G21670, ONIVA11G21890, ONIVA11G22130, ONIVA11G22620, ONIVA12G00550, ONIVA12G03010, ONIVA12G05020, ONIVA12G05190, ONIVA12G05590, ONIVA12G06980, ONIVA12G09550, ONIVA12G10800, ONIVA12G11030, ONIVA12G11500, ONIVA12G14430, ONIVA12G14740, ONIVA12G15050, ONIVA12G15520,
ONIVA12G15790, ONIVA12G18690
